Vitamin B12 metabolism in Coprococcus comes ERR1022290
Subsystem of AGORA2 Coprococcus comes ERR1022290, a genome-scale metabolic model of Coprococcus comes ERR1022290, version 2.01. It holds 25 reactions and 14 genes.

1. Cobinamide adenyltransferase, EC 2.5.1.17
   ATP + Cobinamide + proton <-> Adenosyl cobinamide + triphosphate(5-)  (cytosol)
   Genes: ERR1022290.contigs.RAST.CDS.2894

2. Adenosyl cobinamide kinase, EC 2.7.1.156
   Adenosyl cobinamide + ATP -> Adenosyl cobinamide phosphate + ADP + proton  (cytosol)
   Genes: ERR1022290.contigs.RAST.CDS.2881 or ERR1022290.contigs.RAST.CDS.2880

3. Adenosyl cobinamide phosphate guanyltransferase, EC 2.7.1.156
   Adenosyl cobinamide phosphate + GTP + proton -> Adenosine-GDP-cobinamide + Diphosphate  (cytosol)
   Genes: ERR1022290.contigs.RAST.CDS.2881 or ERR1022290.contigs.RAST.CDS.2880

4. Adenosylcobalamin 5-phosphate synthase, EC 3.1.3.73
   Adenosine-GDP-cobinamide + N1-(alpha-D-ribosyl)-5,6-dimethylbenzimidazole -> Adenosylcobalamin + GMP + proton  (cytosol)
   Genes: ERR1022290.contigs.RAST.CDS.2886

5. Adenosyl cobinamide kinase (GTP), EC 2.7.1.156
   Adenosyl cobinamide + GTP -> Adenosyl cobinamide phosphate + GDP + proton  (cytosol)
   Genes: ERR1022290.contigs.RAST.CDS.2881 or ERR1022290.contigs.RAST.CDS.2880

6. precorrin-8X methylmutase, EC 5.4.1.2
   cobalt-precorrin 8 <-> Cobyrinate  (cytosol)
   Genes: ERR1022290.contigs.RAST.CDS.2879

7. Oxygen Independent coproporphyrinogen-III oxidase, EC 1.3.99.22
   2 S-Adenosyl-L-methionine + Coproporphyrinogen III -> 2 Carbon dioxide + 2 5-Deoxyadenosine + 2 L-methionine + Protoporphyrinogen IX  (cytosol)

8. protoporphyrinogen oxidase (anaerobic), EC 1.3.3.4
   3 Fumarate + Protoporphyrinogen IX -> Protoporphyrin + 3 Succinate  (cytosol)

9. cob(I)yrinic acid a,c-diamide adenosyltransferase, EC 2.5.1.17
   ATP + Cob(I)yrinate a,c diamide + proton -> Adenosyl cobyrinate diamide + triphosphate(5-)  (cytosol)
   Genes: ERR1022290.contigs.RAST.CDS.2894

10. adenosylcobyric acid synthase (glutamine-hydrolysing), EC 6.3.5.10
   Adenosyl cobyrinate diamide + 4 ATP + 4 L-glutamine + 4 Water -> adenosyl-cobyric acid + 4 ADP + 4 L-glutamate + 4 proton + 4 hydrogenphosphate  (cytosol)
   Genes: ERR1022290.contigs.RAST.CDS.2882

11. adenosylcobinamide-phosphate synthase, EC 6.3.1.10
   adenosyl-cobyric acid + 1-Aminopropan-2-ol + ATP -> Adenosyl cobinamide + ADP + proton + hydrogenphosphate  (cytosol)
   Genes: ERR1022290.contigs.RAST.CDS.2884

12. adenosylcobinamide-phosphate synthase, EC 6.3.1.10
   adenosyl-cobyric acid + D-1-Aminopropan-2-ol O-phosphate + ATP -> Adenosyl cobinamide phosphate + ADP + proton + hydrogenphosphate  (cytosol)
   Genes: ERR1022290.contigs.RAST.CDS.2884

13. precorrin-3B C17-methyltransferase, EC 2.1.1.131
   S-Adenosyl-L-methionine + Precorrin 3B -> S-Adenosyl-L-homocysteine + 3 proton + Precorrin 4  (cytosol)
   Genes: ERR1022290.contigs.RAST.CDS.2890

14. precorrin-4 C11-methyltransferase, EC 2.1.1.133
   S-Adenosyl-L-methionine + Precorrin 4 -> S-Adenosyl-L-homocysteine + proton + Precorrin 5  (cytosol)
   Genes: ERR1022290.contigs.RAST.CDS.2891

15. precorrin-8X methylmutase, EC 5.4.1.2
   proton + Precorrin 8 -> Hydrogenobyrinate  (cytosol)
   Genes: ERR1022290.contigs.RAST.CDS.2879

16. alpha-ribazole 5-phosphate phosphatase, EC 3.1.3.-
   N1-(5-Phospho-alpha-D-ribosyl)-5,6-dimethylbenzimidazole + Water -> hydrogenphosphate + N1-(alpha-D-ribosyl)-5,6-dimethylbenzimidazole  (cytosol)
   Genes: ERR1022290.contigs.RAST.CDS.2885

17. threonine-phosphate decarboxylase, EC 4.1.1.81
   proton + L-Threonine O-3-phosphate -> D-1-Aminopropan-2-ol O-phosphate + Carbon dioxide  (cytosol)
   Genes: ERR1022290.contigs.RAST.CDS.2883

18. uroporphyrinogen methyltransferase, EC 2.1.1.107
   2 S-Adenosyl-L-methionine + Uroporphyrinogen III -> 2 S-Adenosyl-L-homocysteine + dihydrosirohydrochlorin + proton  (cytosol)

19. precorrin-2 C20-methyltransferase, EC 2.1.1.130
   S-Adenosyl-L-methionine + dihydrosirohydrochlorin -> S-Adenosyl-L-homocysteine + proton + Precorrin 3 A  (cytosol)
   Genes: ERR1022290.contigs.RAST.CDS.2892

20. sirohydrochlorin dehydrogenase (NAD), EC 1.3.1.76, 2.1.1.107
   dihydrosirohydrochlorin + Nicotinamide adenine dinucleotide -> proton + Nicotinamide adenine dinucleotide - reduced + sirohydrochlorin  (cytosol)

21. sirohydrochlorin cobaltochelatase, irreversible, EC 4.99.1.3
   Co2+ + sirohydrochlorin -> cobalt-precorrin 2 + proton  (cytosol)
   Genes: ERR1022290.contigs.RAST.CDS.1174 or ERR1022290.contigs.RAST.CDS.1173

22. precorrin-2 C20-methyltransferase, EC 2.1.1.130
   S-Adenosyl-L-methionine + cobalt-precorrin 2 -> S-Adenosyl-L-homocysteine + cobalt-precorrin 3 + proton  (cytosol)
   Genes: ERR1022290.contigs.RAST.CDS.2892

23. precorrin-3B C17-methyltransferase, EC 2.1.1.131
   S-Adenosyl-L-methionine + cobalt-precorrin 3 -> S-Adenosyl-L-homocysteine + cobalt-precorrin 4  (cytosol)
   Genes: ERR1022290.contigs.RAST.CDS.2890

24. precorrin-4 C11-methyltransferase, EC 2.1.1.133
   S-Adenosyl-L-methionine + cobalt-precorrin 4 -> S-Adenosyl-L-homocysteine + cobalt-precorrin 5 + proton  (cytosol)
   Genes: ERR1022290.contigs.RAST.CDS.2891

25. sirohydrochlorin ferrochelatase, EC 2.1.1.107, 1.3.1.76, 4.99.1.4
   Fe2+ + sirohydrochlorin -> 3 proton + Siroheme  (cytosol)
   Genes: ERR1022290.contigs.RAST.CDS.1174